Organism: Rhamnella rubrinervis. Proteins placed by automatic annotation (unreviewed entries).

Sub-pathway: D-ribose 5-phosphate from D-ribulose 5-phosphate (non-oxidative stage)
Step 1 of 1: ribose-5-phosphate isomerase (EC 5.3.1.6). Genes: FNV43_RR26965 (A0A8K0DP20), FNV43_RR04783 (A0A8K0HK65), FNV43_RR06266 (A0A8K0ML50)
  aldehydo-D-ribose 5-phosphate = D-ribulose 5-phosphate [RHEA:14657]

Sub-pathway: D-glyceraldehyde 3-phosphate and beta-D-fructose 6-phosphate from D-ribose 5-phosphate and D-xylulose 5-phosphate (non-oxidative stage)
Step 2 of 3: transaldolase (EC 2.2.1.2). Genes: FNV43_RR25627 (A0A8K0DTJ1)
  D-sedoheptulose 7-phosphate + D-glyceraldehyde 3-phosphate = D-erythrose 4-phosphate + beta-D-fructose 6-phosphate [RHEA:17053]

Sub-pathway: D-ribulose 5-phosphate from D-glucose 6-phosphate (oxidative stage)
Step 1 of 3: glucose-6-phosphate dehydrogenase (NADP(+)) (EC 1.1.1.49); glucose-6-phosphate dehydrogenase [NAD(P)(+)] (EC 1.1.1.363). Genes: FNV43_RR27126 (A0A8K0GPE5), FNV43_RR12940 (A0A8K0MEL6), FNV43_RR14191 (A0A8K0MFE2)
  D-glucose 6-phosphate + NADP(+) = 6-phospho-D-glucono-1,5-lactone + NADPH + H(+) [RHEA:15841]
Step 2 of 3: 6-phosphogluconolactonase (EC 3.1.1.31). Genes: FNV43_RR26333 (A0A8K0DUS6), FNV43_RR23864 (A0A8K0GKN5)
  6-phospho-D-glucono-1,5-lactone + H2O = 6-phospho-D-gluconate + H(+) [RHEA:12556]
Step 3 of 3: phosphogluconate dehydrogenase (NADP(+)-dependent, decarboxylating) (EC 1.1.1.44). Genes: FNV43_RR26770 (A0A8K0DNM1), FNV43_RR13659 (A0A8K0H1I9), FNV43_RR09368 (A0A8K0MKA3)
  6-phospho-D-gluconate + NADP(+) = D-ribulose 5-phosphate + CO2 + NADPH [RHEA:10116]

Not placed at a step:
Other members. Genes: FNV43_RR27097 (A0A8K0GKA1), FNV43_RR09095 (A0A8K0H9E4), FNV43_RR01257 (A0A8K0HR47)

Pathway: pentose phosphate pathway (carbohydrate degradation) in Rhamnella rubrinervis.
